FoF1-type ATP synthase in Pyruvatibacter mobilis CGMCC 1.15125

Genome GCF_012848855.1 (Alphaproteobacteria); 9 of 12 orthologous groups present.

- AtpA, FoF1-type ATP synthase, alpha subunit (COG0056; EC 7.1.2.2): HG718_RS14940 (WP_027839649.1, 509 aa)
  ATP + H2O + 4 H(+)(in) = ADP + phosphate + 5 H(+)(out)
- AtpD, FoF1-type ATP synthase, beta subunit (COG0055; EC 7.1.2.2): HG718_RS14950 (WP_027839651.1, 474 aa)
  ATP + H2O + 4 H(+)(in) = ADP + phosphate + 5 H(+)(out)
- AtpG, FoF1-type ATP synthase, gamma subunit (COG0224; EC 7.1.2.2): HG718_RS14945 (WP_027839650.1, 292 aa)
  ATP + H2O + 4 H(+)(in) = ADP + phosphate + 5 H(+)(out)
- AtpH, FoF1-type ATP synthase, delta subunit (COG0712; EC 7.1.2.2): HG718_RS14935 (WP_027839648.1, 186 aa)
  ATP + H2O + 4 H(+)(in) = ADP + phosphate + 5 H(+)(out)
- AtpC, FoF1-type ATP synthase, epsilon subunit (COG0355; EC 7.1.2.2): HG718_RS14955 (WP_027839652.1, 131 aa)
  ATP + H2O + 4 H(+)(in) = ADP + phosphate + 5 H(+)(out)
- AtpB, FoF1-type ATP synthase, membrane subunit a (COG0356; EC 7.1.2.2): HG718_RS10115 (WP_036264341.1, 251 aa)
  ATP + H2O + 4 H(+)(in) = ADP + phosphate + 5 H(+)(out)
- AtpF, FoF1-type ATP synthase, membrane subunit b or b' (COG0711; EC 7.1.2.2): HG718_RS10125 (WP_244617752.1, 209 aa), HG718_RS10130 (WP_036264339.1, 164 aa)
  ATP + H2O + 4 H(+)(in) = ADP + phosphate + 5 H(+)(out)
- AtpE, FoF1-type ATP synthase, membrane subunit c/Archaeal/vacuolar-type H+-ATPase, subunit K (COG0636; EC 7.1.2.2): HG718_RS10120 (WP_027840791.1, 75 aa)
  ATP + H2O + 4 H(+)(in) = ADP + phosphate + 5 H(+)(out)
- AtpZ, FoF1-type ATP synthase AtpZ/Atp1/AtpQ subunit, putative Ca2+/Mg2+ transporter (COG5336; EC 7.1.2.2): HG718_RS10110 (WP_027840793.1, 98 aa)
  ATP + H2O + 4 H(+)(in) = ADP + phosphate + 5 H(+)(out)
Not found in this genome: AtpI (COG3312), Atp1 (COG5756), AtpR (COG5757)
